Alpha-ribazole biosynthesis in Heliorestis convoluta

Class: Nucleoside biosynthesis. Proteins placed by automatic annotation (unreviewed entries).

Sub-pathway: alpha-ribazole from 5,6-dimethylbenzimidazole
Step 1 of 2: nicotinate-nucleotide--dimethylbenzimidazole phosphoribosyltransferase (EC 2.4.2.21). Genes: cobT (FTV88_0712, A0A5Q2N3N9)
  5,6-dimethylbenzimidazole + nicotinate beta-D-ribonucleotide = alpha-ribazole 5'-phosphate + nicotinate + H(+) [RHEA:11196]
